Dimethylallyl diphosphate biosynthesis in Candidatus Rickettsiella isopodorum

Class: Isoprenoid biosynthesis. Proteins placed by automatic annotation (unreviewed entries).

Sub-pathway: dimethylallyl diphosphate from (2E)-4-hydroxy-3-methylbutenyl diphosphate
Step 1 of 1: 4-hydroxy-3-methylbut-2-enyl diphosphate reductase (EC 1.17.7.4). Genes: ispH (A1D18_06510, A0A1J8P685)
  dimethylallyl diphosphate + 2 oxidized [2Fe-2S]-[ferredoxin] + H2O = (2E)-4-hydroxy-3-methylbut-2-enyl diphosphate + 2 reduced [2Fe-2S]-[ferredoxin] + 2 H(+) [RHEA:24825]
  isopentenyl diphosphate + 2 oxidized [2Fe-2S]-[ferredoxin] + H2O = (2E)-4-hydroxy-3-methylbut-2-enyl diphosphate + 2 reduced [2Fe-2S]-[ferredoxin] + 2 H(+) [RHEA:24488]
